L-threonine biosynthesis in Lyngbya aestuarii BL J

Class: Amino-acid biosynthesis. Proteins placed by automatic annotation (unreviewed entries).

Sub-pathway: L-threonine from L-aspartate
Step 1 of 5: aspartate kinase (EC 2.7.2.4). Genes: M595_3715 (U7QGY1)
  L-aspartate + ATP = 4-phospho-L-aspartate + ADP [RHEA:23776]
Step 2 of 5: aspartate-semialdehyde dehydrogenase (EC 1.2.1.11). Genes: asd (M595_2515, U7QHM7)
  L-aspartate 4-semialdehyde + phosphate + NADP(+) = 4-phospho-L-aspartate + NADPH + H(+) [RHEA:24284]
Step 3 of 5: homoserine dehydrogenase (EC 1.1.1.3). Genes: M595_1675 (U7QPN2)
  L-homoserine + NADP(+) = L-aspartate 4-semialdehyde + NADPH + H(+) [RHEA:15761]
Step 4 of 5: homoserine kinase (EC 2.7.1.39). Genes: thrB (M595_2956, U7QGF5)
  L-homoserine + ATP = O-phospho-L-homoserine + ADP + H(+) [RHEA:13985]
Step 5 of 5: threonine synthase (EC 4.2.3.1). Genes: M595_0162 (U7QPR3)
  O-phospho-L-homoserine + H2O = L-threonine + phosphate [RHEA:10840]
